AGORA2 Staphylococcus haemolyticus R1P1: Propanoate metabolism
Organism: Staphylococcus haemolyticus R1P1
10 reactions and 17 genes.

1. 2-Hydroxybutyrate:NAD+ Oxidoreductase, EC 1.1.1.27
   2-Hydroxybutyrate + NAD+ <-> 2-Oxobutanoate + H+ + NADH  (cytosol)
   Genes: O5S_RS0103295 or WP_016930807.1

2. Acetoacetyl Coenzyme A:Acetate Coa-Transferase, EC 6.2.1.16
   Acetoacetate + ATP + CoA -> Acetoacetyl-CoA + AMP + Diphosphate  (cytosol)
   Genes: (WP_016931407.1 or O5S_RS0111730) and unknown gene

3. ATP:branched-chain-fatty-acid 1-phosphotransferase
   ATP + H+ + Isobutyrate, 2-Methylpropanoate <-> 2-Methylpropanoyl phosphate + ADP  (cytosol)
   Genes: EQ029_RS07100 [WP_016931092.1] or WP_016931070.1

4. (S)-Methylmalonyl-CoA hydrolase
   H2O + (S)-methylmalonyl-CoA(5-) <-> Methylmalonate + CoA + H+  (cytosol)
   Genes: EQ029_RS04815 [WP_011275382.1] or O5S_RS0105780

5. 3-Oxopropanoate:NADP+ oxidoreductase (decarboxylating, CoA-acetylating)
   CoA + 3-oxopropanoate + NADP+ <-> H+ + Malonyl-CoA + NADPH  (cytosol)
   Genes: EQ029_RS07095 [WP_011275809.1] or O5S_RS0106770

6. Malonyl CoA pyruvate carboxytransferase
   Malonyl-CoA + Pyruvate <-> Acetyl-CoA + Oxaloacetate  (cytosol)
   Genes: EQ029_RS08035 [WP_016930698.1] or O5S_RS0102060

7. S 2 Methyl 3 oxopropanoyl CoA pyruvate carboxyltransferase
   (S)-methylmalonyl-CoA(5-) + Pyruvate <-> Oxaloacetate + Propanoyl-CoA  (cytosol)
   Genes: EQ029_RS08035 [WP_016930698.1] or O5S_RS0102060

8. Phosphate acetyltransferase, EC 2.3.1.8
   phosphate + Propanoyl-CoA -> CoA + Propanoyl phosphate  (cytosol)
   Genes: WP_011276659.1 or O5S_RS0104105

9. Propionate kinase, EC 2.7.2.1
   ADP + Propanoyl phosphate <-> ATP + Propionate  (cytosol)
   Genes: EQ029_RS05645 [WP_011275513.1] or O5S_RS0103520

10. Acetate Coenzyme A Ligase (ADP-Forming), EC 6.2.1.13
   ATP + CoA + Propionate -> ADP + phosphate + Propanoyl-CoA  (cytosol)
   Genes: O5S_RS0103410 and unknown gene